Tryptophan metabolism in Pseudoalteromonas arctica MelAa3
Subsystem of AGORA2 Pseudoalteromonas arctica MelAa3, a genome-scale metabolic model of Pseudoalteromonas arctica MelAa3, version 2.01. It holds 9 reactions and 9 genes.
Reactions are grouped by the subsystem they have in other AGORA2 strains.

1. Acetyl Coenzyme A C-Acetyltransferase (ACACT1r), EC 2.3.1.9
   2 Acetyl-CoA <-> Acetoacetyl-CoA + CoA  (cytoplasm)
   Genes: CXF75_RS00645 or CXF75_RS16550 or CXF75_RS03335 or CXF75_RS03335 or CXF75_RS16550
   Rhea 21039; KEGG R00238; MetaNetX MNXR95194

2. anthranilate synthase (ANS), EC 4.1.3.27
   chorismate + L-glutamine -> anthranilate + L-glutamate + H+ + Pyruvate  (cytoplasm)
   Genes: CXF75_RS06165 and CXF75_RS06160
   MetaNetX MNXR32743

3. anthranilate phosphoribosyltransferase (ANPRT), EC 2.4.2.18
   anthranilate + 5-Phospho-alpha-D-ribose 1-diphosphate -> Diphosphate + N-(5-Phospho-D-ribosyl)anthranilate  (cytoplasm)
   Genes: CXF75_RS06155
   MetaNetX MNXR68365

4. phosphoribosylanthranilate isomerase (PRAI), EC 5.3.1.24
   N-(5-Phospho-D-ribosyl)anthranilate <-> 1-(2-Carboxyphenylamino)-1-deoxy-D-ribulose 5-phosphate  (cytoplasm)
   Genes: CXF75_RS06150
   MetaNetX MNXR4422

5. indole-3-glycerol-phosphate synthase (IGPS), EC 4.1.1.48
   1-(2-Carboxyphenylamino)-1-deoxy-D-ribulose 5-phosphate + H+ -> C-(3-Indolyl)-glycerol 3-phosphate + CO2 + H2O  (cytoplasm)
   Genes: CXF75_RS06150
   MetaNetX MNXR3091

6. tryptophan synthase (indoleglycerol phosphate) (TRPS1), EC 4.2.1.20
   C-(3-Indolyl)-glycerol 3-phosphate + L-serine -> Glyceraldehyde 3-phosphate + H2O + L-tryptophan  (cytoplasm)
   Genes: CXF75_RS06140 and CXF75_RS06145
   MetaNetX MNXR7565

7. (1S,2R)-1-C-(indol-3-yl)glycerol 3-phosphate (TRPS3r), EC 4.2.1.20
   C-(3-Indolyl)-glycerol 3-phosphate <-> Glyceraldehyde 3-phosphate + Indole  (cytoplasm)
   Genes: CXF75_RS06145 and CXF75_RS06140
   MetaNetX MNXR9546

8. tryptophan synthase (indole) (TRPS2), EC 4.2.1.122, 4.2.1.20
   Indole + L-serine -> H2O + L-tryptophan  (cytoplasm)
   Genes: CXF75_RS06145 and CXF75_RS06140

9. anthranilate synthase 2 (ANS2), EC 4.1.3.27
   chorismate + Ammonium -> anthranilate + H2O + H+ + Pyruvate  (cytoplasm)
   Genes: CXF75_RS06165 and CXF75_RS06160
   MetaNetX MNXR81688